Isoprenoid biosynthesis in Flintibacter KGMB00164

Genome GCF_008727735.1 (Clostridia); 10 of 18 orthologous groups present.

- GpsA, Glycerol-3-phosphate dehydrogenase (COG0240; EC 1.1.1.94): F3I61_RS05105 (WP_008980310.1, 335 aa)
  (1) sn-glycerol 3-phosphate + NAD(+) = dihydroxyacetone phosphate + NADH + H(+). (2) sn-glycerol 3-phosphate + NADP(+) = dihydroxyacetone phosphate + NADPH + H(+)
- DAK1, Dihydroxyacetone kinase (COG2376; EC 2.7.1.29;EC 2.7.1.121): F3I61_RS01510 (WP_151075251.1, 333 aa), F3I61_RS01515 (WP_151075252.1, 206 aa)
  dihydroxyacetone + ATP = dihydroxyacetone phosphate + ADP + H(+); dihydroxyacetone + phosphoenolpyruvate = dihydroxyacetone phosphate + pyruvate
- LldD, Isopentenyl-diphosphate delta-isomerase (COG1304; EC 5.3.3.2): F3I61_RS11160 (WP_151076297.1, 339 aa)
  isopentenyl diphosphate = dimethylallyl diphosphate
- Dxr, 1-deoxy-D-xylulose 5-phosphate reductoisomerase (COG0743; EC 1.1.1.267): F3I61_RS07975 (WP_151075949.1, 381 aa)
  2-C-methyl-D-erythritol 4-phosphate + NADP(+) = 1-deoxy-D-xylulose 5-phosphate + NADPH + H(+)
- IspA, Geranylgeranyl pyrophosphate synthase (COG0142; EC 2.5.1.10): F3I61_RS06530 (WP_110440679.1, 293 aa)
  isopentenyl diphosphate + (2E)-geranyl diphosphate = (2E,6E)-farnesyl diphosphate + diphosphate
- IspD, 2-C-methyl-D-erythritol 4-phosphate cytidylyltransferase (COG1211; EC 2.7.7.60): F3I61_RS06710 (WP_151075768.1, 244 aa)
  2-C-methyl-D-erythritol 4-phosphate + CTP + H(+) = 4-CDP-2-C-methyl-D-erythritol + diphosphate
- IspE, 4-diphosphocytidyl-2-C-methyl-D-erythritol 2-phosphate synthase (COG1947; EC 2.7.1.148): F3I61_RS11645 (WP_151076355.1, 283 aa)
  4-CDP-2-C-methyl-D-erythritol + ATP = 4-CDP-2-C-methyl-D-erythritol 2-phosphate + ADP + H(+)
- IspF, 2-C-methyl-D-erythritol 2,4-cyclodiphosphate synthase (COG0245; EC 4.6.1.12): F3I61_RS06715 (WP_191905443.1, 157 aa)
  4-CDP-2-C-methyl-D-erythritol 2-phosphate = 2-C-methyl-D-erythritol 2,4-cyclic diphosphate + CMP
- IspG, 4-hydroxy-3-methylbut-2-enyl diphosphate synthase IspG/GcpE (COG0821; EC 1.17.7.1;EC 1.17.7.3): F3I61_RS07965 (WP_110440443.1, 345 aa)
  (2E)-4-hydroxy-3-methylbut-2-enyl diphosphate + 2 oxidized [2Fe-2S]-[ferredoxin] + H2O = 2-C-methyl-D-erythritol 2,4-cyclic diphosphate + 2 reduced [2Fe-2S]-[ferredoxin] + H(+); (2E)-4-hydroxy-3-methylbut-2-enyl diphosphate + oxidized [flavodoxin] + H2O + 2 H(+) = 2-C-methyl-D-erythritol 2,4-cyclic diphosphate + reduced [flavodoxin]
- IspH, 4-Hydroxy-3-methylbut-2-enyl diphosphate reductase IspH (COG0761; EC 1.17.7.4): F3I61_RS06700 (WP_008980592.1, 648 aa)
  (1) isopentenyl diphosphate + 2 oxidized [2Fe-2S]-[ferredoxin] + H2O = (2E)-4-hydroxy-3-methylbut-2-enyl diphosphate + 2 reduced [2Fe-2S]-[ferredoxin] + 2 H(+). (2) dimethylallyl diphosphate + 2 oxidized [2Fe-2S]-[ferredoxin] + H2O = (2E)-4-hydroxy-3-methylbut-2-enyl diphosphate + 2 reduced [2Fe-2S]-[ferredoxin] + 2 H(+)
Not found in this genome: GlpA (COG0578), GldA (COG0371), PksG (COG3425), HMG1 (COG1257), ERG12 (COG1577), ERG8 (COG3890), MVD1 (COG3407), Idi (COG1443)
